Glycosphingolipid metabolism in Sus scrofa
Subsystem of 9823 (GEMsforTrophicLevels), a genome-scale metabolic model of Sus scrofa. It holds 25 reactions and 77 genes.

reaction | equation | compartment | EC | gene rule | PMID
HMR_0787 | glucosylceramide pool + H2O => ceramide pool + glucose | lysosome | 3.2.1.45 | GBA1 or ENSSSCG00000047654 | -
HMR_0794 | dehydroepiandrosterone sulfate + H2O => dehydroepiandrosterone + H+ + sulfate | cytosol | 3.1.6.2 | ENSSSCG00000026520 or ENSSSCG00000036122 | -
HMR_0797 | H2O + SM pool => ceramide pool + H+ + phosphocholine | lysosome | 3.1.4.12 | SMPD3 or SMPD2 or SMPD4 or SMPD1 or ENPP7 | -
Beta-N-Acetylhexosaminidase | globoside + H2O => globotriaosylceramide + N-acetylgalactosamine | lysosome | 3.2.1.52 | HEXA or HEXB or HEXD | -
HMR_0804 | globotriaosylceramide + H2O => galactose + LacCer pool | lysosome | 3.2.1.52 | HEXA or HEXB or HEXD | -
HMR_0832 | GM1 + H2O => galactose + GM2 | lysosome | 3.2.1.23 | (LOC100625807 or LOC100625897) and GLB1L and GLB1 and TMPPE | -
HMR 0835 | GM2 + GM2A => GM2A-GM2 | lysosome | - | GM2A | -
Beta-N-Acetylhexosaminidase | GM2A-GM2 + H2O => GM2A + GM3 + N-acetylgalactosamine | lysosome | 3.2.1.52 | HEXA or HEXB or HEXD | -
HMR_0826 | GM3 + H2O => LacCer pool + N-acetylneuraminate | lysosome | 3.2.1.18 | NEU1 or NEU2 or NEU3 or NEU4 | -
HMR_0834 | H2O + GM4 => D-galactosyl-N-acylsphingosine + H+ + N-acetylneuraminate | lysosome | 3.2.1.18 | NEU1 or NEU2 or NEU3 or NEU4 or TICRR | -
HMR_0792 | D-galactosyl-N-acylsphingosine + PAPS => H+ + PAP + sulfatide | lysosome | 2.8.2.11 | GAL3ST1 | -
HMR_0790 | H2O + sulfatide => D-galactosyl-N-acylsphingosine + H+ + sulfate | lysosome | 3.1.6.8 | ARSE or ARSA | -
Galactosylceramidase | D-galactosyl-N-acylsphingosine + H2O => ceramide pool + glucose | lysosome | 3.2.1.46 | GALC | -
HMR_0914 | H2O + psychosine => galactose + sphingosine | lysosome | 3.2.1.46 | GALC | 8281145
HMR_0915 | PAPS + psychosine <=> H+ + PAP + psychosine sulfate | cytosol | 2.8.2.11 | GAL3ST1 | 1330860
HMR_0919 | ceramide pool + UDP-galactose => D-galactosyl-N-acylsphingosine + H+ + UDP | cytosol | 2.4.1.45 | UGT8 | 9125199, 423891
HMR_0924 | D-galactosyl-N-acylsphingosine + UDP-galactose => digalactosylceramide + H+ + UDP | cytosol | 2.4.1.- | GLT8D2 or FUT9 or B4GALT3 or B4GALT5 or GCNT7 or ALG1 or B3GNT2 or B3GLCT or UGGT2 or GALNT7 or B3GNT4 or B3GALT2 or STT3B or GLT8D1 or ENSSSCG00000011903 or OGT or B3GNT3 or B4GALT7 or B3GNT6 or STT3A or UGGT1 or GALNTL5 or MGAT5B or A4GNT or B3GNT5 or B4GALT6 or B4GALT2 or QTGAL or POMGNT1 or LOC110255214 or ENSSSCG00000031107 or GBGT1 or POGLUT1 or B3GNT8 or PIGB or B3GNT7 or B4GALNT3 or B3GALNT2 or B4GALNT4 or B3GALT1 or B4GALT1 or POFUT4 or FUT7 or B3GALT5 or POFUT3 or MGAT4D or PIGV or B3GNT9 or ENSSSCG00000040942 | 7930586
HMR_0920 | ceramide pool + UDP-galactose => D-galactosyl-N-acylsphingosine + H+ + UDP | Golgi apparatus | 2.4.1.45 | UGT8 | 9125199, 423891
HMR_0925 | D-galactosyl-N-acylsphingosine + UDP-galactose => digalactosylceramide + H+ + UDP | Golgi apparatus | 2.4.1.- | GLT8D2 or FUT9 or B4GALT3 or B4GALT5 or GCNT7 or ALG1 or B3GNT2 or B3GLCT or UGGT2 or GALNT7 or B3GNT4 or B3GALT2 or STT3B or GLT8D1 or ENSSSCG00000011903 or OGT or B3GNT3 or B4GALT7 or B3GNT6 or STT3A or UGGT1 or GALNTL5 or MGAT5B or A4GNT or B3GNT5 or B4GALT6 or B4GALT2 or QTGAL or POMGNT1 or LOC110255214 or ENSSSCG00000031107 or GBGT1 or POGLUT1 or B3GNT8 or PIGB or B3GNT7 or B4GALNT3 or B3GALNT2 or B4GALNT4 or B3GALT1 or B4GALT1 or POFUT4 or FUT7 or B3GALT5 or POFUT3 or MGAT4D or PIGV or B3GNT9 or ENSSSCG00000040942 | 7930586
HMR_0921 | ceramide pool + UDP-galactose => D-galactosyl-N-acylsphingosine + H+ + UDP | endoplasmic reticulum | 2.4.1.45 | UGT8 | 9125199, 423891
HMR_0926 | glucosylceramide pool + UDP-galactose => H+ + LacCer pool + UDP | cytosol | 2.4.1.- | GLT8D2 or FUT9 or B4GALT3 or B4GALT5 or GCNT7 or ALG1 or B3GNT2 or B3GLCT or UGGT2 or GALNT7 or B3GNT4 or B3GALT2 or STT3B or GLT8D1 or ENSSSCG00000011903 or OGT or B3GNT3 or B4GALT7 or B3GNT6 or STT3A or UGGT1 or GALNTL5 or MGAT5B or A4GNT or B3GNT5 or B4GALT6 or B4GALT2 or QTGAL or POMGNT1 or LOC110255214 or ENSSSCG00000031107 or GBGT1 or POGLUT1 or B3GNT8 or PIGB or B3GNT7 or B4GALNT3 or B3GALNT2 or B4GALNT4 or B3GALT1 or B4GALT1 or POFUT4 or FUT7 or B3GALT5 or POFUT3 or MGAT4D or PIGV or B3GNT9 or ENSSSCG00000040942 | 11172001
N-Acylsphingosine Galactosyltransferase | UDP-galactose + ceramide pool => H+ + UDP + D-galactosyl-N-acylsphingosine | extracellular | 2.4.1.47 | - | 423891, 9125199
N-Acylsphingosine Galactosyltransferase | UDP-galactose + ceramide pool => H+ + UDP + D-galactosyl-N-acylsphingosine | nucleus | 2.4.1.47 | - | 423891, 9125199
Galactosylceramide Sulfotransferase | PAPS + psychosine => H+ + PAP + psychosine sulfate | Golgi apparatus | 2.8.2.11 | GAL3ST1 | 1330860
Galactosylceramide Sulfotransferase | PAPS + Galactosyl Glucosyl Ceramide => PAP + lactosylceramide sulfate | Golgi apparatus | 2.8.2.11 | GAL3ST1 | 1330860